Organism: Calamus simplicifolius
Source: MapMan bin assignment (PLAZA 5.0)

Genes assigned to this bin (32):
CALSI_Maker00001613 CALSI_Maker00002882 CALSI_Maker00003307 CALSI_Maker00003504 CALSI_Maker00006217 CALSI_Maker00007308 CALSI_Maker00008259 CALSI_Maker00008629 CALSI_Maker00008635 CALSI_Maker00010748 CALSI_Maker00010856 CALSI_Maker00016207 CALSI_Maker00016746 CALSI_Maker00018401 CALSI_Maker00019449 CALSI_Maker00023634 CALSI_Maker00023635 CALSI_Maker00029259 CALSI_Maker00029366 CALSI_Maker00032522 CALSI_Maker00034812 CALSI_Maker00034819 CALSI_Maker00034821 CALSI_Maker00035912 CALSI_Maker00037242
CALSI_Maker00040900 CALSI_Maker00041569 CALSI_Maker00042773 CALSI_Maker00042933 CALSI_Maker00047048 CALSI_Maker00048699 CALSI_Maker00050717

MapMan bin: RNA processing > mRNA sequestration > mRNA-binding regulatory factor (TZF)
Identifier: 16.8.2
Parent bin: RNA processing > mRNA sequestration
